Organism: Pseudoduganella albidiflava DSM 17472, genome GCF_004322755.1 (Betaproteobacteria); 11 of 12 orthologous groups of one pathway present.

- ArgA, N-acetylglutamate synthase (COG1246; EC 2.3.1.1): EYF70_RS01885 (WP_131143880.1, 144 aa), EYF70_RS04850 (WP_131144396.1, 436 aa), EYF70_RS08365 (WP_229420756.1, 149 aa), EYF70_RS12745 (WP_131145737.1, 178 aa), EYF70_RS13250 (WP_131145827.1, 152 aa)
- ArgJ, Glutamate N-acetyltransferase (ornithine transacetylase) (COG1364; EC 2.3.1.1;EC 2.3.1.35): EYF70_RS23620 (WP_131147576.1, 411 aa)
- ArgB, N-acetylglutamate kinase (COG0548; EC 2.7.2.8): EYF70_RS04850 (WP_131144396.1, 436 aa), EYF70_RS28385 (WP_131148361.1, 308 aa)
- ArgC, N-acetyl-gamma-glutamylphosphate reductase (COG0002; EC 1.2.1.38): EYF70_RS24480 (WP_131147732.1, 345 aa)
- ArgD, Acetylornithine aminotransferase (COG4992; EC 2.6.1.11;EC 2.6.1.17): EYF70_RS30960 (WP_131148806.1, 414 aa)
- ArgE, Acetylornithine deacetylase (COG0624; EC 3.5.1.16): EYF70_RS07005 (WP_131144768.1, 377 aa), EYF70_RS11280 (WP_229420815.1, 414 aa), EYF70_RS11285 (WP_131145488.1, 595 aa), EYF70_RS21950 (WP_131147303.1, 498 aa), EYF70_RS23335 (WP_131149300.1, 421 aa)
- CarA, Carbamoylphosphate synthase small subunit (COG0505; EC 6.3.5.5): EYF70_RS17715 (WP_131146584.1, 387 aa)
- CarB, Carbamoylphosphate synthase large subunit (COG0458; EC 6.3.5.5): EYF70_RS17710 (WP_131146583.1, 1076 aa), EYF70_RS23920 (WP_131147627.1, 340 aa)
- ArgF, Ornithine carbamoyltransferase (COG0078; EC 2.1.3.3): EYF70_RS20345 (WP_131147045.1, 307 aa)
- ArgG, Argininosuccinate synthase (COG0137; EC 6.3.4.5): EYF70_RS20355 (WP_131147047.1, 410 aa)
- ArgH, Argininosuccinate lyase (COG0165; EC 4.3.2.1): EYF70_RS01875 (WP_131143879.1, 466 aa)
Not found in this genome: ArgD (COG0160)

Pathway or system: Arginine biosynthesis.
